A KEGG organism pathway
Organism: Nocardioides daphniae (Prokaryotes > Bacteria > Actinomycetota > Nocardioides)
The steps and any description are KEGG's general ones. This genome's genes are matched to them by orthology.

Genes
  arc (E2C04_09040): proteasome ATPase [K13527]
  prcA (E2C04_09060): proteasome subunit alpha [K03432; EC 3.4.25.1]
  prcB (E2C04_09055): proteasome subunit beta [K03433; EC 3.4.25.1]

This pathway is Proteasome - Nocardioides daphniae.
KEGG pathway ndp03050
Class: Genetic Information Processing > Folding, sorting and degradation

The proteasome is a protein-destroying apparatus involved in many essential cellular functions, such as regulation of cell cycle, cell differentiation, signal transduction pathways, antigen processing for appropriate immune responses, stress signaling, inflammatory responses, and apoptosis. It is capable of degrading a variety of cellular proteins in a rapid and timely fashion and most substrate proteins are modified by ubiquitin before their degradation by the proteasome. The proteasome is a large protein complex consisting of a proteolytic core called the 20S particle and ancillary factors that regulate its activity in various ways. The most common form is the 26S proteasome containing one 20S core particle and two 19S regulatory particles that enable the proteasome to degrade ubiquitinated proteins by an ATP-dependent mechanism. Another form is the immunoproteasome containing two 11S regulatory particles, PA28 alpha and PA28 beta, which are induced by interferon gamma under the conditions of intensified immune response. Other regulatory particles include PA28 gamma and PA200. Although PA28 gamma also belongs to a family of activators of the 20S proteasome, it is localized within the nucleus and forms a homoheptamer. PA28 gamma has been implicated in the regulation of cell cycle progression and apoptosis. PA200 has been identified as a large nuclear protein that stimulates proteasomal hydrolysis of peptides.
